Organism: Pseudohaemophilus paraphrohaemolyticus. Proteins placed by automatic annotation (unreviewed entries).

Sub-pathway: FAD from FMN
Step 1 of 1: FAD synthase (EC 2.7.7.2); riboflavin kinase (EC 2.7.1.26). Genes: DPV92_06410 (A0A369ZUU6)
  FMN + ATP + H(+) = FAD + diphosphate [RHEA:17237]
  riboflavin + ATP = FMN + ADP + H(+) [RHEA:14357]

Pathway: FAD biosynthesis (cofactor biosynthesis) in Pseudohaemophilus paraphrohaemolyticus.
